A KEGG organism pathway
Organism: Clostridium manihotivorum (Prokaryotes > Bacteria > Clostridia > Clostridium)
Projected from a reference pathway through KEGG orthologs, so not all of it need apply to this organism.

## Reactions
  D-Ornithine <=> 5-Amino-2-oxopentanoic acid. D-Ornithine + 2-Oxo acid <=> 5-Amino-2-oxopentanoic acid + D-Amino acid (R02459, EC 2.6.1.21). Catalysed by D-alanine transaminase: C1I91_12655.
  D-Arginine <=> 5-Guanidino-2-oxopentanoate. D-Arginine + 2-Oxo acid <=> 5-Guanidino-2-oxopentanoate + D-Amino acid (R02924, EC 2.6.1.21). Catalysed by D-alanine transaminase: C1I91_12655.
  L-Alanine <=> D-Alanine (R00401, EC 5.1.1.1). Catalysed by alanine racemase: C1I91_20565, alr (C1I91_27780).
  D-Alanine <=> Pyruvate. D-Alanine + 2-Oxoglutarate <=> Pyruvate + D-Glutamate (R01148, EC 2.6.1.21). Catalysed by D-alanine transaminase: C1I91_12655.
  D-Alanine => D-Alanyl-D-alanine. ATP + 2 D-Alanine <=> ADP + Orthophosphate + D-Alanyl-D-alanine (R01150, EC 6.3.2.4). Catalysed by D-alanine-D-alanine ligase: C1I91_17460, C1I91_24885.
  D-Alanine <=> Pyruvate. D-Amino acid + Pyruvate <=> 2-Oxo acid + D-Alanine (R01344, EC 2.6.1.21). Catalysed by D-alanine transaminase: C1I91_12655.
  D-Glutamate => UDP-N-acetylmuramoyl-L-alanyl-D-glutamate. ATP + UDP-N-acetylmuramoyl-L-alanine + D-Glutamate <=> ADP + Orthophosphate + UDP-N-acetylmuramoyl-L-alanyl-D-glutamate (R02783, EC 6.3.2.9). Catalysed by UDP-N-acetylmuramoylalanine--D-glutamate ligase: C1I91_03235, C1I91_11895.
  L-Glutamate <=> D-Glutamate (R00260, EC 5.1.1.3). Catalysed by glutamate racemase: C1I91_02530, murI (C1I91_06650).
  D-Phenylalanine <=> Phenylpyruvate. D-Phenylalanine + 2-Oxoglutarate <=> Phenylpyruvate + D-Glutamate (R01582, EC 2.6.1.21). Catalysed by D-alanine transaminase: C1I91_12655.
  L-Proline <=> D-Proline (R01255, EC 5.1.1.4). Catalysed by proline racemase: C1I91_24420.
  D-Proline => 5-Aminopentanoate. 5-Aminopentanoate <=> D-Proline (R02825, EC 1.21.4.1). Catalysed by D-proline reductase (dithiol) PrdA: prdA (C1I91_24435); D-proline reductase (dithiol) PrdB: prdB (C1I91_24425).
  LL-2,6-Diaminoheptanedioate <=> meso-2,6-Diaminoheptanedioate (R02735, EC 5.1.1.7). Catalysed by diaminopimelate epimerase: C1I91_09545.
  meso-2,6-Diaminoheptanedioate => L-Lysine. meso-2,6-Diaminoheptanedioate <=> L-Lysine + CO2 (R00451, EC 4.1.1.20). Catalysed by diaminopimelate decarboxylase: lysA (C1I91_26010).
  D-Lysine => 6-Amino-2-oxohexanoate. D-Lysine + 2-Oxo acid <=> 6-Amino-2-oxohexanoate + D-Amino acid (R02851, EC 2.6.1.21). Catalysed by D-alanine transaminase: C1I91_12655.

This pathway is D-Amino acid metabolism - Clostridium manihotivorum.
KEGG pathway cmah00470
Class: Metabolism > Metabolism of other amino acids
